# Arabinogalactan biosynthesis - Mycobacterium - Streptomyces griseoviridis
KEGG pathway sgd00572
Organism: Streptomyces griseoviridis (Prokaryotes > Bacteria > Actinomycetota > Streptomyces)
Derived from the reference map by orthology, which does not show that the pathway is active here.
Class: Metabolism > Glycan biosynthesis and metabolism

[Reactions]
* Decaprenol phosphate + UDP-N-acetyl-D-glucosamine => GlcNAc-pyrophosphoryldecaprenol. UDP-N-acetyl-D-glucosamine + Decaprenol phosphate <=> UMP + GlcNAc-pyrophosphoryldecaprenol (R12075, EC 2.7.8.35). Catalysed by UDP-GlcNAc:undecaprenyl-phosphate/decaprenyl-phosphate GlcNAc-1-phosphate transferase: ELQ87_18270.

[Other genes on the map]
* ELQ87_15790: DUF2029 domain-containing protein [K16647; EC 2.4.2.47]
